A KEGG organism pathway
Organism: Nyctereutes procyonoides (raccoon dog) (Eukaryotes > Animals > Mammals > Carnivora)
The steps and any description are KEGG's general ones. This genome's genes are matched to them by orthology.

Interactions and regulation (reference wiring, genes placed by orthology)
- PTCH1 inhibits SMO.
- SMURF2/SMURF1 activates PTCH1.
- STK36 inhibits SUFU.
- GRK6/GRK4/GRK5 activates SMO by phosphorylation.
- PRKACB/PRKACA activates SMO by phosphorylation.
- CSNK1A1 group (CSNK1A1, CSNK1G3, CSNK1G1, CSNK1G2, CSNK1E) activates SMO by phosphorylation.

Genes
- GSK3B (129503652): glycogen synthase kinase-3 beta isoform X1 [K03083; EC 2.7.11.26]
- SKP1 (129494987): S-phase kinase-associated protein 1 [K03094]
- 129501328: S-phase kinase-associated protein 1-like [K03094]
- CUL1 (129515703): cullin-1 [K03347]
- BTRC (129493733): F-box/WD repeat-containing protein 1A isoform X1 [K03362]
- FBXW11 (129509575): F-box/WD repeat-containing protein 11 isoform X1 [K03362]
- RBX1 (129511746): E3 ubiquitin-protein ligase RBX1 isoform X1 [K03868; EC 2.3.2.32]
- CUL3 (129523389): cullin-3 isoform X1 [K03869]
- PRKACB (129519960): cAMP-dependent protein kinase catalytic subunit beta isoform X1 [K04345; EC 2.7.11.11]
- PRKACA (129521768): cAMP-dependent protein kinase catalytic subunit alpha isoform X1 [K04345; EC 2.7.11.11]
- BMP4 (129496358): bone morphogenetic protein 4 [K04662]
- SMURF2 (129511669): E3 ubiquitin-protein ligase SMURF2 [K04678; EC 2.3.2.26]
- SMURF1 (129519573): E3 ubiquitin-protein ligase SMURF1 isoform X1 [K04678; EC 2.3.2.26]
- PTCH1 (129499614): protein patched homolog 1 isoform X1 [K06225]
- SMO (129498224): smoothened homolog [K06226]
- STK36 (129523007): fused [K06228; EC 2.7.11.1]
- SUFU (129523424): suppressor of fused [K06229]
- GRK6 (129509920): G protein-coupled receptor kinase [K08291; EC 2.7.11.16]
- GRK4 (129510129): G protein-coupled receptor kinase [K08291; EC 2.7.11.16]
- GRK5 (129523388): G protein-coupled receptor kinase [K08291; EC 2.7.11.16]
- CSNK1A1 (129509530): casein kinase I isoform X1 [K08957; EC 2.7.11.1]
- CSNK1G3 (129494766): casein kinase 1, gamma [K08958; EC 2.7.11.1]
- CSNK1G1 (129506278): casein kinase 1, gamma [K08958; EC 2.7.11.1]
- CSNK1G2 (129521746): casein kinase 1, gamma [K08958; EC 2.7.11.1]
- CSNK1E (129511452): casein kinase I isoform X1 [K08960; EC 2.7.11.1]
- EN1 (129503833): homeobox protein engrailed [K09319]
- EN2 (129515713): homeobox protein engrailed [K09319]
- 129495514: speckle-type POZ protein-like isoform X1 [K10523]
- SPOP (129513368): speckle-type POZ protein [K10523]
- HHAT (129506062): protein-cysteine N-palmitoyltransferase HHAT [K24678; EC 2.3.1.-]
- DISP1 (129515235): protein dispatched homolog 1 isoform X1 [K24680]

This pathway is Hedgehog signaling pathway - fly - Nyctereutes procyonoides (raccoon dog).
KEGG pathway npo04341
Class: Environmental Information Processing > Signal transduction

Hedgehog (Hh) signaling plays essential roles in embryonic development and adult tissue homeostasis. It is first elucidated by genetic studies in Drosophila and the core of the Hh signaling pathway is conserved in evolution. The Hh signaling components include an important complex composed of Cos2, Fu, SuFu and Ci. In the absence of Hh, Ptc inhibits Smo and the complex promotes the formation of the Ci's repressor form CiR. In the presentation of Hh, binding Hh to Ptc relieves Smo repression, which results in Ci's activation and then the increased transcription of Hh target genes in the nucleus.
